Organism: Lotus japonicus
Source: MapMan bin assignment (PLAZA 5.0)

Genes assigned to this bin (1):
- Lj6g0015999

MapMan bin: Vesicle trafficking > post-Golgi trafficking > target membrane fusion > membrane fusion complexes > R-type SNARE longin components > YKT6-group component
Identifier: 22.3.5.1.5.2
Parent bin: Vesicle trafficking > post-Golgi trafficking > target membrane fusion > membrane fusion complexes > R-type SNARE longin components
